One subsystem of AGORA2 Erysipelatoclostridium ramosum ERR2221239, a genome-scale metabolic model of Erysipelatoclostridium ramosum ERR2221239, version 2.01: 54 reactions and 28 genes.

1. CDP-glycerol polyglycerophosphate glycerophosphotransferase
   N-Acetyl-beta-D-mannosaminyl-1,4-N-acetyl-D- glucosaminyldiphosphoundecaprenol + 45 CDPglycerol <-> 45 CMP + 45 proton + Prenol-45n teichoic acid  (cytosol)
   Genes: (ERR2221239.contigs.RAST.CDS.2718 or ERR2221239.contigs.RAST.CDS.2719) and ERR2221239.contigs.RAST.CDS.2720
   MetaNetX MNXR28650

2. D-alanine-polyphosphoribitol ligase
   45 D-alanine + 45 ATP + Prenol-45n teichoic acid -> 45 AMP + 45 Water + 45 Diphosphate + Prenol-45n teichoic acid-alanine substituted  (cytosol)
   MetaNetX MNXR28649

3. Teichoic acid D-alanine substituted export
   Peptidoglycan polymer (n-1 subunits) + Prenol-45n teichoic acid-alanine substituted <-> glycerol teichoic acid (n=45), linked, D-ala substituted + Undecaprenyl phosphate  (cytosol)
   Genes: ERR2221239.contigs.RAST.CDS.2715 and (ERR2221239.contigs.RAST.CDS.2625 or ERR2221239.contigs.RAST.CDS.397 or ERR2221239.contigs.RAST.CDS.2716)
   MetaNetX MNXR28654

4. UDP-N-acetylglucosamine:undecaprenylphosphate N-acetylglucosamine -1-phosphate transferase, EC 2.7.8.33
   UDP-N-acetyl-alpha-D-glucosamine(2-) + Undecaprenyl phosphate -> UMP + Undecaprenyl diphospho N-acetyl-glucosamine  (cytosol)
   Genes: ERR2221239.contigs.RAST.CDS.1330
   MetaNetX MNXR81467

5. Minor teichoic acid synthesis (n=30)
   Water + 30 UDP-N-acetyl-D-galactosamine(2-) + 30 UDPglucose <-> minor teichoic acid (acetylgalactosamine glucose phosphate, n=30) + 30 UDP + 30 UMP  (cytosol)
   MetaNetX MNXR84311

6. teichuronic acid n=45 unlinked GalNAc-GlcA repeated
   45 UDP-N-acetyl-D-galactosamine(2-) + 45 UDP-D-glucuronate <-> 45 proton + teichuronic acid (GlcA + GalNac, 45 repeating unit) + 45 UDP + 45 UMP  (cytosol)
   Genes: unknown genes and ERR2221239.contigs.RAST.CDS.1371 and unknown genes
   MetaNetX MNXR67395

7. phospho-N-acetylmuramoyl-pentapeptide-transferase (gamma-glutamate), EC 2.7.8.13
   UDP-N-acetylmuramoyl-L-alanyl-gamma-D-glutamyl-L-lysyl-D-alanyl-D-alanine + Undecaprenyl phosphate -> Undecaprenyl-diphospho-N-acetylmuramoyl-L-alanyl-gamma-D-glutamyl-L-lysyl-D-alanyl-D-alanine + UMP  (cytosol)
   Genes: ERR2221239.contigs.RAST.CDS.2288
   MetaNetX MNXR55822

8. UDP-N-acetylglucosamine-N-acetylmuramyl-(pentapeptide)pyrophosphoryl-undecaprenol N-acetylglucosamine transferase, EC 2.4.1.227
   Undecaprenyl-diphospho-N-acetylmuramoyl-L-alanyl-gamma-D-glutamyl-L-lysyl-D-alanyl-D-alanine + UDP-N-acetyl-alpha-D-glucosamine(2-) -> proton + Undecaprenyl-diphospho-N-acetylmuramoyl-(N-acetylglucosamine)-L-alanyl-gamma-D-glutamyl-L-lysyl-D-alanyl-D-alanine + UDP  (cytosol)
   Genes: ERR2221239.contigs.RAST.CDS.2295
   MetaNetX MNXR55984

9. phospho-N-acetylmuramoyl-pentapeptide-transferase (meso-2,6-diaminopimelate), EC 2.7.8.13
   Undecaprenyl phosphate + UDP-N-acetylmuramoyl-L-alanyl-D-glutamyl-meso-2,6-diaminopimeloyl-D-alanyl-D-alanine -> Undecaprenyl-diphospho-N-acetylmuramoyl-L-alanyl-D-glutamyl-meso-2,6-diaminopimeloyl-D-alanyl-D-alanine + UMP  (cytosol)
   Genes: ERR2221239.contigs.RAST.CDS.2288
   MetaNetX MNXR4101

10. UDP-N-acetylglucosamine-N-acetylmuramyl-(pentapeptide)pyrophosphoryl-undecaprenol N-acetylglucosamine transferase, EC 2.4.1.227
   UDP-N-acetyl-alpha-D-glucosamine(2-) + Undecaprenyl-diphospho-N-acetylmuramoyl-L-alanyl-D-glutamyl-meso-2,6-diaminopimeloyl-D-alanyl-D-alanine -> proton + Undecaprenyl-diphospho-N-acetylmuramoyl-(N-acetylglucosamine)-L-ala-D-glu-meso-2,6-diaminopimeloyl-D-ala-D-ala + UDP  (cytosol)
   Genes: ERR2221239.contigs.RAST.CDS.2295
   MetaNetX MNXR55985

11. Peptidoglycan subunit synthesis
   Peptidoglycan polymer (n-1 subunits) + proton + Undecaprenyl-diphospho-N-acetylmuramoyl-(N-acetylglucosamine)-L-ala-D-glu-meso-2,6-diaminopimeloyl-D-ala-D-ala -> Peptidoglycan polymer (n subunits) + Carbon dioxide + Undecaprenyl diphosphate  (cytosol)
   Genes: ERR2221239.contigs.RAST.CDS.1104 or ERR2221239.contigs.RAST.CDS.1395 or ERR2221239.contigs.RAST.CDS.269
   MetaNetX MNXR67415

12. undecaprenyl-diphosphatase, EC 3.6.1.27
   Water + Undecaprenyl diphosphate -> proton + hydrogenphosphate + Undecaprenyl phosphate  (cytosol)
   Genes: ERR2221239.contigs.RAST.CDS.2361 or ERR2221239.contigs.RAST.CDS.1659
   MetaNetX MNXR55989

13. Teichoic acid glucose substituted export
   Peptidoglycan polymer (n-1 subunits) + Prenol-45n teichoic acid-glucose substituted <-> glycerol teichoic acid (n=45), linked, glucose substituted + Undecaprenyl phosphate  (cytosol)
   Genes: (ERR2221239.contigs.RAST.CDS.2625 or ERR2221239.contigs.RAST.CDS.397 or ERR2221239.contigs.RAST.CDS.2716) and ERR2221239.contigs.RAST.CDS.2715
   MetaNetX MNXR28653

14. Teichoic acid unsubstituted export
   Peptidoglycan polymer (n-1 subunits) + Prenol-45n teichoic acid <-> glycerol teichoic acid (n=45), linked, unsubstituted + Undecaprenyl phosphate  (cytosol)
   Genes: ERR2221239.contigs.RAST.CDS.2715 and (ERR2221239.contigs.RAST.CDS.2716 or ERR2221239.contigs.RAST.CDS.2625 or ERR2221239.contigs.RAST.CDS.397)
   MetaNetX MNXR28652

15. Polyglycerol-phosphate alpha-glucosyltransferase
   Prenol-45n teichoic acid + 45 UDPglucose <-> 45 proton + Prenol-45n teichoic acid-glucose substituted + 45 UDP  (cytosol)
   Genes: ERR2221239.contigs.RAST.CDS.405
   MetaNetX MNXR80491

16. glucosamine-1-phosphate N-acetyltransferase, EC 2.3.1.157
   Acetyl-CoA + D-Glucosamine 1-phosphate -> N-Acetyl-D-glucosamine 1-phosphate + Coenzyme A + proton  (cytosol)
   Genes: ERR2221239.contigs.RAST.CDS.781 and ERR2221239.contigs.RAST.CDS.781
   MetaNetX MNXR2417

17. Hexadecanoyl(palmitoyl)-glycerol-3-phosphate O-acyltransferase
   Glycerol 3-phosphate + fa6coa,Iso-C16:0 CoA Isohexadecanoyl-CoA <-> 1-hexadecanoyl-sn-glycerol 3-phosphate + Coenzyme A  (cytosol)
   Genes: ERR2221239.contigs.RAST.CDS.2933 and ERR2221239.contigs.RAST.CDS.2469
   MetaNetX MNXR80496

18. phosphoglucosamine mutase, EC 5.4.2.10
   D-Glucosamine 1-phosphate <-> D-Glucosamine 6-phosphate  (cytosol)
   Genes: ERR2221239.contigs.RAST.CDS.3187
   MetaNetX MNXR4183

19. Stearoyl-glycerol-3-phosphate O-acyltransferase
   Glycerol 3-phosphate + Stearoyl-CoA (n-C18:0CoA) -> 1-octadecanoyl-sn-glycerol 3-phosphate + Coenzyme A  (cytosol)
   Genes: ERR2221239.contigs.RAST.CDS.2933 and ERR2221239.contigs.RAST.CDS.2469
   MetaNetX MNXR92341

20. Tetradecanoyl-CoA(myristoyl)-glycerol-3-phosphate O-acyltransferase
   Glycerol 3-phosphate + Tetradecanoyl-CoA (n-C14:0CoA) <-> 1-tetradecanoyl-sn-glycerol 3-phosphate + Coenzyme A  (cytosol)
   Genes: ERR2221239.contigs.RAST.CDS.2933 and ERR2221239.contigs.RAST.CDS.2469
   MetaNetX MNXR28660

21. DTDP-4-Dehydrorhamnose 3, 5-Epimerase, EC 5.1.3.13
   dTDP-4-dehydro-6-deoxy-alpha-D-glucose(2-) -> dTDP-4-dehydro-6-deoxy-L-mannose(2-)  (cytosol)
   Genes: ERR2221239.contigs.RAST.CDS.2671
   MetaNetX MNXR74752

22. myristoyl-lipoteichoic acid synthesis (n=24), linked, unsubstituted, EC 2.7.8.12
   24 CDPglycerol + Diglucosyl-1,2 dimyristoylglycerol <-> 24 CMP + 24 proton + Myristoyllipoteichoic acid (n=24), linked, unsubstituted  (cytosol)
   Genes: ERR2221239.contigs.RAST.CDS.2719 or ERR2221239.contigs.RAST.CDS.2718
   MetaNetX MNXR28747

23. Myristoyl-lipoteichoic acid synthesis n=24 linked glucose substituted
   Myristoyllipoteichoic acid (n=24), linked, unsubstituted + 24 UDPglucose <-> 24 proton + Myristoyllipoteichoic acid (n=24), linked, glucose substituted + 24 UDP  (cytosol)
   Genes: ERR2221239.contigs.RAST.CDS.405
   MetaNetX MNXR80535

24. myristoyl-lipoteichoic acid synthesis (n=24), linked, N-acetylglucosamine substituted, EC 2.7.8.-
   Myristoyllipoteichoic acid (n=24), linked, unsubstituted + 24 UDP-N-acetyl-alpha-D-glucosamine(2-) <-> 24 proton + Myristoyllipoteichoic acid (n=24), linked, N-acetyl-D-glucosamine + 24 UDP  (cytosol)
   Genes: ERR2221239.contigs.RAST.CDS.1330
   MetaNetX MNXR67455

25. palmitoyl-lipoteichoic acid synthesis (n=24), linked, unsubstituted, EC 2.7.8.12
   24 CDPglycerol + Diglucosyl-1,2 dipalmitoylglycerol <-> 24 CMP + 24 proton + Palmitoyllipoteichoic acid (n=24), linked, unsubstituted  (cytosol)
   Genes: ERR2221239.contigs.RAST.CDS.2719 or ERR2221239.contigs.RAST.CDS.2718
   MetaNetX MNXR28746

26. Palmitoyl-lipoteichoic acid synthesis n=24 linked glucose substituted
   Palmitoyllipoteichoic acid (n=24), linked, unsubstituted + 24 UDPglucose <-> 24 proton + Palmitoyllipoteichoic acid (n=24), linked, glucose substituted + 24 UDP  (cytosol)
   Genes: ERR2221239.contigs.RAST.CDS.405
   MetaNetX MNXR80534

27. palmitoyl-lipoteichoic acid synthesis (n=24), linked, N-acetylglucosamine substituted, EC 2.7.8.-
   Palmitoyllipoteichoic acid (n=24), linked, unsubstituted + 24 UDP-N-acetyl-alpha-D-glucosamine(2-) <-> 24 proton + Palmitoyllipoteichoic acid (n=24), linked, N-acetyl-D-glucosamine + 24 UDP  (cytosol)
   Genes: ERR2221239.contigs.RAST.CDS.1330
   MetaNetX MNXR67454

28. stearoyl-lipoteichoic acid synthesis (n=24), linked, unsubstituted, EC 2.7.8.12
   24 CDPglycerol + Diglucosyl-1,2 distearoylglycerol <-> 24 CMP + 24 proton + Stearoyllipoteichoic acid (n=24), linked, unsubstituted  (cytosol)
   Genes: ERR2221239.contigs.RAST.CDS.2719 or ERR2221239.contigs.RAST.CDS.2718
   MetaNetX MNXR28748

29. Stearoyl-lipoteichoic acsd synthesis n=24 linked glucose substituted
   Stearoyllipoteichoic acid (n=24), linked, unsubstituted + 24 UDPglucose <-> 24 proton + Stearoyllipoteichoic acid (n=24), linked, glucose substituted + 24 UDP  (cytosol)
   Genes: ERR2221239.contigs.RAST.CDS.405
   MetaNetX MNXR80536

30. stearoyl-lipoteichoic acid synthesis (n=24), linked, N-acetylglucosamine substituted, EC 2.7.8.-
   Stearoyllipoteichoic acid (n=24), linked, unsubstituted + 24 UDP-N-acetyl-alpha-D-glucosamine(2-) <-> 24 proton + Stearoyllipoteichoic acid (n=24), linked, N-acetyl-D-glucosamine + 24 UDP  (cytosol)
   Genes: ERR2221239.contigs.RAST.CDS.1330
   MetaNetX MNXR67456

31. anteisopentadecanoyl-lipoteichoic acid synthesis (n=24), linked, unsubstituted, EC 2.7.8.12
   24 CDPglycerol + Diglucosyl-1,2 dianteisopentadecanoylglycerol <-> Anteisopentadecanoyllipoteichoic acid (n=24), linked, unsubstituted + 24 CMP + 24 proton  (cytosol)
   Genes: ERR2221239.contigs.RAST.CDS.2719 or ERR2221239.contigs.RAST.CDS.2718
   MetaNetX MNXR28753

32. Anteisopentadecanoyl-lipoteichoic acid synthesis n=24 linked glucose substituted
   Anteisopentadecanoyllipoteichoic acid (n=24), linked, unsubstituted + 24 UDPglucose <-> Anteisopentadecanoyllipoteichoic acid (n=24), linked, glucose substituted + 24 proton + 24 UDP  (cytosol)
   Genes: ERR2221239.contigs.RAST.CDS.405
   MetaNetX MNXR80541

33. anteisopentadecanoyl-lipoteichoic acid synthesis (n=24), linked, N-acetylglucosamine substituted, EC 2.7.8.-
   Anteisopentadecanoyllipoteichoic acid (n=24), linked, unsubstituted + 24 UDP-N-acetyl-alpha-D-glucosamine(2-) <-> Anteisopentadecanoyllipoteichoic acid (n=24), linked, N-acetyl-D-glucosamine + 24 proton + 24 UDP  (cytosol)
   Genes: ERR2221239.contigs.RAST.CDS.1330
   MetaNetX MNXR67461

34. anteisoheptadecanoyl-lipoteichoic acid synthesis (n=24), linked, unsubstituted, EC 2.7.8.12
   24 CDPglycerol + Diglucosyl-1,2 dianteisoheptadecanoylglycerol <-> Anteisoheptadecanoyllipoteichoic acid (n=24), linked, unsubstituted + 24 CMP + 24 proton  (cytosol)
   Genes: ERR2221239.contigs.RAST.CDS.2718 or ERR2221239.contigs.RAST.CDS.2719
   MetaNetX MNXR28750

35. Anteisoheptadecanoyl-lipoteichoic acid synthesis n=24 linked glucose substituted
   Anteisoheptadecanoyllipoteichoic acid (n=24), linked, unsubstituted + 24 UDPglucose <-> Anteisoheptadecanoyllipoteichoic acid (n=24), linked, glucose substituted + 24 proton + 24 UDP  (cytosol)
   Genes: ERR2221239.contigs.RAST.CDS.405
   MetaNetX MNXR80538

36. anteisoheptadecanoyl-lipoteichoic acid synthesis (n=24), linked, N-acetylglucosamine substituted, EC 2.7.8.-
   Anteisoheptadecanoyllipoteichoic acid (n=24), linked, unsubstituted + 24 UDP-N-acetyl-alpha-D-glucosamine(2-) <-> Anteisoheptadecanoyllipoteichoic acid (n=24), linked, N-acetyl-D-glucosamine + 24 proton + 24 UDP  (cytosol)
   Genes: ERR2221239.contigs.RAST.CDS.1330
   MetaNetX MNXR67458

37. isotetradecanoyl-lipoteichoic acid synthesis (n=24), linked, unsubstituted, EC 2.7.8.12
   24 CDPglycerol + Diglucosyl-1,2 diisotetradecanoylglycerol <-> 24 CMP + 24 proton + Isotetradecanoyllipoteichoic acid (n=24), linked, unsubstituted  (cytosol)
   Genes: ERR2221239.contigs.RAST.CDS.2718 or ERR2221239.contigs.RAST.CDS.2719
   MetaNetX MNXR28751

38. Isotetradecanoyl-lipoteichoic acid synthesis n=24 linked glucose substituted
   Isotetradecanoyllipoteichoic acid (n=24), linked, unsubstituted + 24 UDPglucose <-> 24 proton + Isotetradecanoyllipoteichoic acid (n=24), linked, glucose substituted + 24 UDP  (cytosol)
   Genes: ERR2221239.contigs.RAST.CDS.405
   MetaNetX MNXR80539

39. isotetradecanoyl-lipoteichoic acid synthesis (n=24), linked, N-acetylglucosamine substituted, EC 2.7.8.-
   Isotetradecanoyllipoteichoic acid (n=24), linked, unsubstituted + 24 UDP-N-acetyl-alpha-D-glucosamine(2-) <-> 24 proton + Isotetradecanoyllipoteichoic acid (n=24), linked, N-acetyl-D-glucosamine + 24 UDP  (cytosol)
   Genes: ERR2221239.contigs.RAST.CDS.1330
   MetaNetX MNXR67459

40. isopentadecanoyl-lipoteichoic acid synthesis (n=24), linked, unsubstituted, EC 2.7.8.12
   24 CDPglycerol + Diglucosyl-1,2 diisopentadecanoylglycerol <-> 24 CMP + 24 proton + Isopentadecanoyllipoteichoic acid (n=24), linked, unsubstituted  (cytosol)
   Genes: ERR2221239.contigs.RAST.CDS.2719 or ERR2221239.contigs.RAST.CDS.2718
   MetaNetX MNXR28752

41. Isopentadecanoyl-lipoteichoic acid synthesis n=24 linked glucose substituted
   Isopentadecanoyllipoteichoic acid (n=24), linked, unsubstituted + 24 UDPglucose <-> 24 proton + Isopentadecanoyllipoteichoic acid (n=24), linked, glucose substituted + 24 UDP  (cytosol)
   Genes: ERR2221239.contigs.RAST.CDS.405
   MetaNetX MNXR80540

42. isopentadecanoyl-lipoteichoic acid synthesis (n=24), linked, N-acetylglucosamine substituted, EC 2.7.8.-
   Isopentadecanoyllipoteichoic acid (n=24), linked, unsubstituted + 24 UDP-N-acetyl-alpha-D-glucosamine(2-) <-> 24 proton + Isopentadecanoyllipoteichoic acid (n=24), linked, N-acetyl-D-glucosamine + 24 UDP  (cytosol)
   Genes: ERR2221239.contigs.RAST.CDS.1330
   MetaNetX MNXR67460

43. isohexadecanoyl-lipoteichoic acid synthesis (n=24), linked, unsubstituted, EC 2.7.8.12
   24 CDPglycerol + Diglucosyl-1,2 diisohexadecanoylglycerol <-> 24 CMP + 24 proton + Isohexadecanoyllipoteichoic acid (n=24), linked, unsubstituted  (cytosol)
   Genes: ERR2221239.contigs.RAST.CDS.2718 or ERR2221239.contigs.RAST.CDS.2719
   MetaNetX MNXR28754

44. Isohexadecanoyl-lipoteichoic acid synthesis n=24 linked glucose substituted
   Isohexadecanoyllipoteichoic acid (n=24), linked, unsubstituted + 24 UDPglucose <-> 24 proton + Isohexadecanoyllipoteichoic acid (n=24), linked, glucose substituted + 24 UDP  (cytosol)
   Genes: ERR2221239.contigs.RAST.CDS.405
   MetaNetX MNXR80542

45. isohexadecanoyl-lipoteichoic acid synthesis (n=24), linked, N-acetylglucosamine substituted, EC 2.7.8.-
   Isohexadecanoyllipoteichoic acid (n=24), linked, unsubstituted + 24 UDP-N-acetyl-alpha-D-glucosamine(2-) <-> 24 proton + Isohexadecanoyllipoteichoic acid (n=24), linked, N-acetyl-D-glucosamine + 24 UDP  (cytosol)
   Genes: ERR2221239.contigs.RAST.CDS.1330
   MetaNetX MNXR67462

46. isoheptadecanoyl-lipoteichoic acid synthesis (n=24), linked, unsubstituted, EC 2.7.8.12
   24 CDPglycerol + Diglucosyl-1,2 diisoheptadecanoylglycerol <-> 24 CMP + 24 proton + Isoheptadecanoyllipoteichoic acid (n=24), linked, unsubstituted  (cytosol)
   Genes: ERR2221239.contigs.RAST.CDS.2719 or ERR2221239.contigs.RAST.CDS.2718
   MetaNetX MNXR28749

47. Isoheptadecanoyl-lipoteichoic acid synthesis n=24 linked glucose substituted
   Isoheptadecanoyllipoteichoic acid (n=24), linked, unsubstituted + 24 UDPglucose <-> 24 proton + Isoheptadecanoyllipoteichoic acid (n=24), linked, glucose substituted + 24 UDP  (cytosol)
   Genes: ERR2221239.contigs.RAST.CDS.405
   MetaNetX MNXR80537

48. isoheptadecanoyl-lipoteichoic acid synthesis (n=24), linked, N-acetylglucosamine substituted, EC 2.7.8.-
   Isoheptadecanoyllipoteichoic acid (n=24), linked, unsubstituted + 24 UDP-N-acetyl-alpha-D-glucosamine(2-) <-> 24 proton + Isoheptadecanoyllipoteichoic acid (n=24), linked, N-acetyl-D-glucosamine + 24 UDP  (cytosol)
   Genes: ERR2221239.contigs.RAST.CDS.1330
   MetaNetX MNXR67457

49. UDP-N-acetylenolpyruvoylglucosamine reductase, EC 1.1.1.158
   proton + Nicotinamide adenine dinucleotide phosphate - reduced + UDP-N-acetyl-3-O-(1-carboxyvinyl)-D-glucosamine -> Nicotinamide adenine dinucleotide phosphate + UDP-N-acetylmuramate  (cytosol)
   Genes: ERR2221239.contigs.RAST.CDS.2296
   MetaNetX MNXR55988

50. UDP-N-acetylmuramoyl-L-alanine synthetase, EC 6.3.2.8
   L-alanine + ATP + UDP-N-acetylmuramate -> ADP + proton + hydrogenphosphate + UDP-N-acetylmuramoyl-L-alanine  (cytosol)
   Genes: ERR2221239.contigs.RAST.CDS.2809
   MetaNetX MNXR55986

51. UDP-N-acetylmuramoyl-L-alanyl-D-glutamate synthetase, EC 6.3.2.9
   ATP + D-Glutamate + UDP-N-acetylmuramoyl-L-alanine -> ADP + proton + hydrogenphosphate + UDP-N-acetylmuramoyl-L-alanyl-D-glutamate  (cytosol)
   Genes: ERR2221239.contigs.RAST.CDS.2289
   MetaNetX MNXR5205

52. UDP-N-acetylmuramoyl-L-alanyl-D-glutamyl-meso-2,6-diaminopimelate synthetase, EC 6.3.2.13
   meso-2,6-Diaminoheptanedioate + ATP + UDP-N-acetylmuramoyl-L-alanyl-D-glutamate -> ADP + proton + hydrogenphosphate + UDP-N-acetylmuramoyl-L-alanyl-D-gamma-glutamyl-meso-2,6-diaminopimelate  (cytosol)
   Genes: ERR2221239.contigs.RAST.CDS.2369 or ERR2221239.contigs.RAST.CDS.598
   MetaNetX MNXR5186

53. UDP-N-acetylmuramoyl-L-alanyl-D-glutamyl-meso-2,6-diaminopimeloyl-D-alanyl-D-alanine synthetase, EC 6.3.2.15
   D-Alanyl-D-alanine + ATP + UDP-N-acetylmuramoyl-L-alanyl-D-gamma-glutamyl-meso-2,6-diaminopimelate -> ADP + proton + hydrogenphosphate + UDP-N-acetylmuramoyl-L-alanyl-D-glutamyl-meso-2,6-diaminopimeloyl-D-alanyl-D-alanine  (cytosol)
   MetaNetX MNXR5251

54. Undecaprenyl diphosphate synthase, EC 2.5.1.31
   Farnesyl diphosphate + 8 Isopentenyl diphosphate -> 8 Diphosphate + Undecaprenyl diphosphate  (cytosol)
   Genes: ERR2221239.contigs.RAST.CDS.2856
   MetaNetX MNXR55990

Genes: ERR2221239.contigs.RAST.CDS.1330, ERR2221239.contigs.RAST.CDS.2718, ERR2221239.contigs.RAST.CDS.2719, ERR2221239.contigs.RAST.CDS.2720, ERR2221239.contigs.RAST.CDS.781, ERR2221239.contigs.RAST.CDS.2933, ERR2221239.contigs.RAST.CDS.2469, ERR2221239.contigs.RAST.CDS.2288, ERR2221239.contigs.RAST.CDS.1104, ERR2221239.contigs.RAST.CDS.1395, ERR2221239.contigs.RAST.CDS.269, ERR2221239.contigs.RAST.CDS.3187, ERR2221239.contigs.RAST.CDS.405, ERR2221239.contigs.RAST.CDS.2671, ERR2221239.contigs.RAST.CDS.2715, ERR2221239.contigs.RAST.CDS.2625, ERR2221239.contigs.RAST.CDS.397, ERR2221239.contigs.RAST.CDS.2716, ERR2221239.contigs.RAST.CDS.1371, ERR2221239.contigs.RAST.CDS.2369, ERR2221239.contigs.RAST.CDS.598, ERR2221239.contigs.RAST.CDS.2295, ERR2221239.contigs.RAST.CDS.2289, ERR2221239.contigs.RAST.CDS.2809, ERR2221239.contigs.RAST.CDS.2296, ERR2221239.contigs.RAST.CDS.2361, ERR2221239.contigs.RAST.CDS.1659, ERR2221239.contigs.RAST.CDS.2856

Subsystem: Cell wall biosynthesis